Organism: Stachybotrys elegans. Proteins placed by automatic annotation (unreviewed entries).

Sub-pathway: CDP-diacylglycerol from sn-glycerol 3-phosphate
Step 3 of 3: phosphatidate cytidylyltransferase (EC 2.7.7.41). Genes: B0I35DRAFT_497570 (A0A8K0SWF2)
  a 1,2-diacyl-sn-glycero-3-phosphate + CTP + H(+) = a CDP-1,2-diacyl-sn-glycerol + diphosphate [RHEA:16229]

Not placed at a step:
Other members. Genes: B0I35DRAFT_449615 (A0A8K0SWK6)

Pathway: CDP-diacylglycerol biosynthesis (phospholipid metabolism) in Stachybotrys elegans.
